choline biosynthesis III

Organism: Citrullus lanatus subsp. vulgaris cv. Charleston Gray
Source: WatermelonCyc enzyme list, placed on PMN pathways by enzyme name (computationally predicted pathway/genome database)

Identifier: PWY-3561
Pathway class: Choline Biosynthesis
Part of: superpathway of choline biosynthesis
Evidence in the reference record: computational

Summary (from the reference record of this pathway):
General information: Choline is a fundamental metabolite in plants because of its contribution to the synthesis of the membrane phospholipid phosphatidylcholine, which accounts for 40 to 60% of lipids in non-plastid plant membranes [PMID 12215503]. Choline is also a precursor for the formation of glycine betaine (glycine betaine biosynthesis III (plants)) in certain plants such as spinach, where this osmoprotectant is accumulated and confers also tolerance to salinity, drought, and other environmental stresses. In addition choline has been recognized as an essential nutrient for humans [PMID 11481443]. The choline biosynthetic pathway enables plants to decouple choline synthesis from lipid metabolism (Kennedy pathway - diacylglycerol and triacylglycerol biosynthesis) and provides them with the metabolic flexibility to adapt to environmental conditions where large and variable amounts of choline are beneficial for survival [PMID 11461929]. Pathway information: The first step in choline biosynthesis is the direct decarboxylation of serine to ethanolamine [PMID 11461929], which is catalyzed by a serine decarboxylase unique to plants [PMID 14634155]. Ethanolamine is widely recognized as the entrance compound to choline biosynthesis. The pathway variant displayed (nucleotide pathway) represents the biosynthetic route as found in diverse plant families. The synthesis of choline from ethanolamine may take place at three parallel pathways, where three consecutive N-methylation steps are carried out either on free-bases, phospho-bases [PMID 10799484], phosphatidyl-bases [PMID 11481443] or a mixture of the latter. The synthesis of intermediates on both the phospho-base and phosphatidyl-base level includes the nucleotide pathway via CDP-phosphoaminoalcohol and the methylation pathway. However, it has been pointed out that the synthesis of phosphatidylethanolamine and phosphatidylcholine is characterized by a high degree of interaction and furcation on the various levels of arising intermediates. Consequently, it has been assumed that the reactions embedded in the nucleotide and methylation pathways may be two characteristics of one overall phosphoaminoalcohol pathway for the formation of phosphatidylcholine in plants. The release of choline from the different pathway levels is also species-specific. Phosphocholine can either be directly dephosphorylated to release choline as observed in spinach [PMID 12232019] or incorporated into phosphatidylcholine with the subsequent release of choline, as in tobacco [PMID 10806254]. The latter reaction has been shown to be specifically catalyzed by phospholipase D (phospholipases) in castor bean [PMID 8051126]. Although a well-defined physiological role of phospholipase D (PLD) still await further research, progress has been made to assign some members of the heterogeneous family of PLD's to distinct cellular functions. The remaining enzymes involved in this pathway, phosphoaminoalcohol cytidylyltransferase and CDP-aminoalcohol phosphotransferase, cover a broader spectrum of substrates. This may be beneficial to process the heterogeneous mixture of possible substrates but it also indicates that the pathway flux is probably controlled more upstream.

Reactions in order:
1. H+ + phosphocholine + CTP => CDP-choline + diphosphate (EC 2.7.7.15; 2.7.7.15-RXN)
   enzyme: CTP:phosphocholine cytidylyltransferase, encoded by CLCG11G016830
2. a 1,2-diacyl-sn-glycerol + CDP-choline => a phosphatidylcholine + CMP + H+ (EC 2.7.8.2; RXN-5781)
   enzyme: diacylglycerol cholinephosphotransferase, encoded by CLCG01G007440, CLCG07G012460, CLCG05G023300
3. a phosphatidylcholine + H2O => a phosphatidate + choline + H+ (EC 3.1.4.4; PHOSCHOL-RXN)
   enzyme: phosphatidylcholine cholineesterase, encoded by CLCG06G004910, CLCG00G000210, CLCG07G012660, CLCG07G013680, CLCG02G015220, CLCG08G013330, CLCG08G014000, CLCG09G002850, CLCG05G016280, CLCG10G003480

Genes (14): CLCG11G016830, CLCG01G007440, CLCG07G012460, CLCG05G023300, CLCG06G004910, CLCG00G000210, CLCG07G012660, CLCG07G013680, CLCG02G015220, CLCG08G013330, CLCG08G014000, CLCG09G002850, CLCG05G016280, CLCG10G003480
